Organism: Xylaria flabelliformis. Proteins placed by automatic annotation (unreviewed entries).

Sub-pathway: N-acetyl-alpha-D-glucosamine 1-phosphate from alpha-D-glucosamine 6-phosphate (route I)
Step 1 of 2: glucosamine-phosphate N-acetyltransferase (EC 2.3.1.4). Genes: FHL15_007705 (A0A553HU69), FHL15_002648 (A0A553I844)
  D-glucosamine 6-phosphate + acetyl-CoA = N-acetyl-D-glucosamine 6-phosphate + CoA + H(+) [RHEA:10292]
Step 2 of 2: phosphoacetylglucosamine mutase (EC 5.4.2.3). Genes: FHL15_011006 (A0A553HJH8)
  N-acetyl-alpha-D-glucosamine 1-phosphate = N-acetyl-D-glucosamine 6-phosphate [RHEA:23804]

Sub-pathway: alpha-D-glucosamine 6-phosphate from D-fructose 6-phosphate
Step 1 of 1: glutamine--fructose-6-phosphate transaminase (isomerizing) (EC 2.6.1.16). Genes: FHL15_001336 (A0A553IBJ9)
  D-fructose 6-phosphate + L-glutamine = D-glucosamine 6-phosphate + L-glutamate [RHEA:13237]

Not placed at a step:
Other members. Genes: FHL15_008830 (A0A553HQQ3), FHL15_006235 (A0A553HY24), FHL15_002028 (A0A553IAL6)

Pathway: UDP-N-acetyl-alpha-D-glucosamine biosynthesis (nucleotide-sugar biosynthesis) in Xylaria flabelliformis.
